Target: Aasdhppt
Organism: Mus musculus (translated from human by orthology)
Identifier: Q9CQF6
Protein name: L-aminoadipate-semialdehyde dehydrogenase-phosphopantetheinyl transferase

Regulation collected from pathway and interaction resources:
Atm (Serine-protein kinase ATM) acts on Aasdhppt [SPIKE; PMID 17525332]
Atr acts on Aasdhppt [SPIKE; PMID 18077418]
Binding partners, no direction known: Mdfi [HPRD, SPIKE; PMID 16189514, 16713569]; Traf2 [HPRD, HuRI, IntAct, SPIKE; PMID 16189514, 25416956, 32296183, 16713569]; Usp22 [HINT, HuRI, IntAct; PMID 19615732, 33961781, 25416956, 32296183]